Organism: Bordetella avium 197N. Proteins placed by automatic annotation (unreviewed entries).

Sub-pathway: CoA from (R)-pantothenate
Step 3 of 5: phosphopantothenoylcysteine decarboxylase (EC 4.1.1.36); phosphopantothenate--cysteine ligase (CTP) (EC 6.3.2.5). Genes: coaBC (BAV1409, Q2L2K7)
  N-[(R)-4-phosphopantothenoyl]-L-cysteine + H(+) = (R)-4'-phosphopantetheine + CO2 [RHEA:16793]
  (R)-4'-phosphopantothenate + L-cysteine + CTP = N-[(R)-4-phosphopantothenoyl]-L-cysteine + CMP + diphosphate + H(+) [RHEA:19397]

Pathway: coenzyme A biosynthesis (cofactor biosynthesis) in Bordetella avium 197N.
